# Secondary Metabolites: Trehalose Biosynthesis and Metabolism (SMP0447859)

Organism: Bradyrhizobium japonicum USDA 6
Category: Metabolite Pathway / Metabolic
Propagated by homology from SMP0000984

## Description
Threhalose biosynthesis begins with an Alpha-D-glucose-1-phosphate interacting with an ATP through a glucose-1-phosphate adenylyltransferase resulting in the release of a pyrophosphate and an ADP-glucose. The latter compound interacts in a reversible reaction with an amylose through a glycogen synthase resulting in the release of an ADP and an amylose. Amylose then interacts in a reversible reaction with 1,4-α-glucan branching enzyme resulting in a glycogen Glycogen can also be produced by a reversible reaction with Amylose through a maltodextrin phosphorylase, releasing a phosphate and a glycogen. Glycogen is then transformed into trehalose through a glycogen debranching enzyme. Alpha Alpha Trehalose can be degraded by reacting with with a water molecule through a cytoplasmic trehalase resulting in the release of a Beta-D-glucose and an Alpha-D-glucose.phosphorylated resulting in a Beta-D-glucose 6-phosphate. This compound is phosphorylated and can then join glycolysis Alpha Alpha Trehalose can be degraded in the periplasmic space by reacting with with a water molecule through a periplasmic trehalase resulting in the release of a Beta-D-glucose and an Alpha-D-glucose. The beta-D-glucose can be transported into the cytosol through a PTS permease where it is phosphorylated resulting in a Beta-D-glucose 6-phosphate. This compound can then join glycolysis

## Compounds and other labels in the diagram
Adenosine diphosphate; Adenosine triphosphate; ADP-glucose; Amylose; Fructose 1,6-bisphosphate; Glycogen; Hydrogen Ion; Magnesium; Phosphate; Pyridoxal 5'-phosphate; Pyrophosphate; Water; α,α-trehalose; α-D-Glucose; α-D-glucose-1-phosphate; β-D-Glucose; β-D-Glucose 6-phosphate

## Reactions among these elements
1. α-D-Glucose <=> β-D-Glucose